5-phospho-alpha-D-ribose 1-diphosphate biosynthesis in Corynebacterium urealyticum DSM 7109

Class: Metabolic intermediate biosynthesis. Proteins placed by automatic annotation (unreviewed entries).

Sub-pathway: 5-phospho-alpha-D-ribose 1-diphosphate from D-ribose 5-phosphate (route I)
Step 1 of 1: ribose-phosphate diphosphokinase (EC 2.7.6.1). Genes: prs (cu0581, B1VFK2)
  D-ribose 5-phosphate + ATP = 5-phospho-alpha-D-ribose 1-diphosphate + AMP + H(+) [RHEA:15609]
